S-adenosyl-L-methionine biosynthesis in Flavobacterium kingsejongi

Class: Amino-acid biosynthesis. Proteins placed by automatic annotation (unreviewed entries).

Sub-pathway: S-adenosyl-L-methionine from L-methionine
Step 1 of 1: methionine adenosyltransferase (EC 2.5.1.6). Genes: metK (FK004_07880, A0A2S1LU63)
  L-methionine + ATP + H2O = S-adenosyl-L-methionine + phosphate + diphosphate [RHEA:21080]
